MapMan bin: Phytohormones > signalling peptides > NCRP (non-cysteine-rich-peptide) category > DVL/ROT family
Species: Arabidopsis thaliana
Database: MapMan bin assignment (Mercator4 X4, Ensembl Plants 39)
Identifier: 11.10.1.6
Parent bin: Phytohormones > signalling peptides > NCRP (non-cysteine-rich-peptide) category
Child terms with annotated genes: Phytohormones > signalling peptides > NCRP (non-cysteine-rich-peptide) category > DVL/ROT family > DVL/RTFL precursor polypeptide (20)

Phytohormones > signalling peptides > NCRP (non-cysteine-rich-peptide) category > DVL/ROT family > DVL/RTFL precursor polypeptide (20):
- DVL21 (DVL family protein)
- RTFL1 (ROTUNDIFOLIA like 1)
- RTFL10 (ROTUNDIFOLIA like 10)
- RTFL11 (ROTUNDIFOLIA like 11)
- RTFL12 (ROTUNDIFOLIA like 12)
- RTFL13 (ROTUNDIFOLIA like 13)
- RTFL15 (ROTUNDIFOLIA like 15)
- RTFL16 (ROTUNDIFOLIA like 16)
- RTFL18 (ROTUNDIFOLIA like 18)
- RTFL19 (ROTUNDIFOLIA like 19)
- RTFL2 (ROTUNDIFOLIA like 2)
- RTFL20 (ROTUNDIFOLIA like 20)
- RTFL22 (ROTUNDIFOLIA like 22)
- RTFL3 (ROTUNDIFOLIA like 3)
- RTFL4 (ROTUNDIFOLIA like 4)
- RTFL5 (ROTUNDIFOLIA like 5)
- RTFL6 (ROTUNDIFOLIA like 6)
- RTFL7 (ROTUNDIFOLIA like 7)
- RTFL8 (ROTUNDIFOLIA like 8)
- RTFL9 (ROTUNDIFOLIA like 9)
